A KEGG organism pathway
Organism: Corynebacterium suranareeae (Prokaryotes > Bacteria > Actinomycetota > Corynebacterium)
Derived from the reference map by orthology, which does not show that the pathway is active here.

Interactions and regulation (reference wiring, genes placed by orthology)
- Key: -> activation, -| inhibition, => induced expression, =| repressed expression, --- binding, -+- dissociation, ..> indirect effect, -/- lost interaction, ... state change.
- beta-Lactam antibiotics -| ftsI
- beta-Lactam antibiotics -> N24_2061 [oppA] group (N24_2061 [oppA], N24_2448 [oppA], N24_2062 [oppB], N24_2063 [oppC], N24_2064 [oppF]) (indirect effect)
- N24_2061 [oppA] group -> N24_2948 [nagZ] (indirect effect)

Genes
- N24_2948: beta-N-acetylglucosaminidase [K01207; EC 3.2.1.52]
- N24_2061: peptide ABC transporter peptide-binding protein [K15580]
- N24_2448: peptide ABC transporter peptide-binding protein [K15580]
- N24_2062: peptide ABC transporter permease [K15581]
- N24_2063: peptide ABC transporter permease [K15582]
- N24_2064: peptide ABC transporter ATP-binding protein [K10823, K15583]
- ftsI (N24_2236): cell division protein FtsI [K03587; EC 3.4.16.4]

This pathway is beta-Lactam resistance - Corynebacterium suranareeae.
KEGG pathway csur01501
Class: Human Diseases > Drug resistance: antimicrobial

The beta-lactam antibiotics are the most widely used group of antibiotics, which exert their effect by interfering with the structural crosslinking of peptidoglycans in bacterial cell walls. Over the past decades, a rapid increase in the number of beta-lactam-resistant clinical isolates is observed. Bacterial resistance to beta-lactam antibiotics can be achieved by any of the following strategies: producing inactivating enzymes called beta-lactamases, altering the beta-lactam targets of penicillin-binding proteins (PBPs), reducing transport of beta-lactams into the periplasmic space via changes in porins, and using the mechanisms for exclusion of beta-lactams by way of efflux pumps. Resistance may result from intrinsic properties of organisms, through gene mutations, and through plasmid- and transposon-specified genes.
